Pyridoxine 5'-phosphate biosynthesis in Glaciecola punicea ACAM 611

Class: Cofactor biosynthesis. Proteins placed by automatic annotation (unreviewed entries).

Sub-pathway: pyridoxine 5'-phosphate from D-erythrose 4-phosphate
Step 2 of 5: 4-phosphoerythronate dehydrogenase (EC 1.1.1.290). Genes: pdxB (GPUN_0576, H5T8U3)
  4-phospho-D-erythronate + NAD(+) = (R)-3-hydroxy-2-oxo-4-phosphooxybutanoate + NADH + H(+) [RHEA:18829]
Step 3 of 5: phosphoserine transaminase (EC 2.6.1.52). Genes: serC (GPUN_0921, H5T9S5)
  4-(phosphooxy)-L-threonine + 2-oxoglutarate = (R)-3-hydroxy-2-oxo-4-phosphooxybutanoate + L-glutamate [RHEA:16573]
  O-phospho-L-serine + 2-oxoglutarate = 3-phosphooxypyruvate + L-glutamate [RHEA:14329]
Step 4 of 5: 4-hydroxythreonine-4-phosphate dehydrogenase (EC 1.1.1.262). Genes: pdxA (GPUN_2189, H5TDC7)
  4-(phosphooxy)-L-threonine + NAD(+) = 3-amino-2-oxopropyl phosphate + CO2 + NADH [RHEA:32275]
Step 5 of 5: pyridoxine 5'-phosphate synthase (EC 2.6.99.2). Genes: pdxJ (GPUN_2180, H5TDB8)
  3-amino-2-oxopropyl phosphate + 1-deoxy-D-xylulose 5-phosphate = pyridoxine 5'-phosphate + phosphate + 2 H2O + H(+) [RHEA:15265]
